One subsystem of EMBL GEMs Rhodopirellula baltica SH 1, a genome-scale metabolic model of Rhodopirellula baltica SH 1: 101 reactions and 29 genes.
The model file names no subsystems; reactions are grouped by the subsystem or pathway that their identifiers have in BiGG, VMH, KEGG or MetaCyc, so a group may be only a fragment of its pathway.

reaction | equation | compartment | EC | gene rule | PMID
1,2 diacylglycerol transport via flipping (periplasm to cytoplasm, n-C12:0) | 1,2-Diacyl-sn-glycerol (didodecanoyl, n-C12:0) [periplasm] -> 1,2-Diacyl-sn-glycerol (didodecanoyl, n-C12:0) [cytosol] | several | - | - | -
1,2 diacylglycerol transport via flipping (periplasm to cytoplasm, n-C14:0) | 1,2-Diacyl-sn-glycerol (ditetradecanoyl, n-C14:0) [periplasm] -> 1,2-Diacyl-sn-glycerol (ditetradecanoyl, n-C14:0) [cytosol] | several | - | - | -
1,2 diacylglycerol transport via flipping (periplasm to cytoplasm, n-C14:1) | 1,2-Diacyl-sn-glycerol (ditetradec-7-enoyl, n-C14:1) [periplasm] -> 1,2-Diacyl-sn-glycerol (ditetradec-7-enoyl, n-C14:1) [cytosol] | several | - | - | -
1,2 diacylglycerol transport via flipping (periplasm to cytoplasm, n-C16:0) | 1,2-Diacyl-sn-glycerol (dihexadecanoyl, n-C16:0) [periplasm] -> 1,2-Diacyl-sn-glycerol (dihexadecanoyl, n-C16:0) [cytosol] | several | - | - | -
1,2 diacylglycerol transport via flipping (periplasm to cytoplasm, n-C16:1) | 1,2-Diacyl-sn-glycerol (dihexadec-9-enoyl, n-C16:1) [periplasm] -> 1,2-Diacyl-sn-glycerol (dihexadec-9-enoyl, n-C16:1) [cytosol] | several | - | - | -
1,2 diacylglycerol transport via flipping (periplasm to cytoplasm, n-C18:0) | 1,2-Diacyl-sn-glycerol (dioctadecanoyl, n-C18:0) [periplasm] -> 1,2-Diacyl-sn-glycerol (dioctadecanoyl, n-C18:0) [cytosol] | several | - | - | -
1,2 diacylglycerol transport via flipping (periplasm to cytoplasm, n-C18:1) | 1,2-Diacyl-sn-glycerol (dioctadec-11-enoyl, n-C18:1) [periplasm] -> 1,2-Diacyl-sn-glycerol (dioctadec-11-enoyl, n-C18:1) [cytosol] | several | - | - | -
2-Acyl-sn-glycero-3-phosphoethanolamine (n-C12:0) transporter via facilitated diffusion (periplasm) | 2-Acyl-sn-glycero-3-phosphoethanolamine (n-C12:0) [periplasm] -> 2-Acyl-sn-glycero-3-phosphoethanolamine (n-C12:0) [cytosol] | several | - | - | -
2-Acyl-sn-glycero-3-phosphoethanolamine (n-C14:0) transporter via facilitated diffusion (periplasm) | 2-Acyl-sn-glycero-3-phosphoethanolamine (n-C14:0) [periplasm] -> 2-Acyl-sn-glycero-3-phosphoethanolamine (n-C14:0) [cytosol] | several | - | - | -
2-Acyl-sn-glycero-3-phosphoethanolamine (n-C14:1) transporter via facilitated diffusion (periplasm) | 2-Acyl-sn-glycero-3-phosphoethanolamine (n-C14:1) [periplasm] -> 2-Acyl-sn-glycero-3-phosphoethanolamine (n-C14:1) [cytosol] | several | - | - | -
2-Acyl-sn-glycero-3-phosphoethanolamine (n-C16:0) transporter via facilitated diffusion (periplasm) | 2-Acyl-sn-glycero-3-phosphoethanolamine (n-C16:0) [periplasm] -> 2-Acyl-sn-glycero-3-phosphoethanolamine (n-C16:0) [cytosol] | several | - | - | -
2-Acyl-sn-glycero-3-phosphoethanolamine (n-C16:1) transporter via facilitated diffusion (periplasm) | 2-Acyl-sn-glycero-3-phosphoethanolamine (n-C16:1) [periplasm] -> 2-Acyl-sn-glycero-3-phosphoethanolamine (n-C16:1) [cytosol] | several | - | - | -
2-Acyl-sn-glycero-3-phosphoethanolamine (n-C18:0) transporter via facilitated diffusion (periplasm) | 2-Acyl-sn-glycero-3-phosphoethanolamine (n-C18:0) [periplasm] -> 2-Acyl-sn-glycero-3-phosphoethanolamine (n-C18:0) [cytosol] | several | - | - | -
2-Acyl-sn-glycero-3-phosphoethanolamine (n-C18:1) transporter via facilitated diffusion (periplasm) | 2-Acyl-sn-glycero-3-phosphoethanolamine (n-C18:1) [periplasm] -> 2-Acyl-sn-glycero-3-phosphoethanolamine (n-C18:1) [cytosol] | several | - | - | -
2-Acyl-sn-glycero-3-phosphoglycerol (n-C12:0) transporter via facilitated diffusion (periplasm) | 2-Acyl-sn-glycero-3-phosphoglycerol (n-C12:0) [periplasm] -> 2-Acyl-sn-glycero-3-phosphoglycerol (n-C12:0) [cytosol] | several | - | - | -
2-Acyl-sn-glycero-3-phosphoglycerol (n-C14:0) transporter via facilitated diffusion (periplasm) | 2-Acyl-sn-glycero-3-phosphoglycerol (n-C14:0) [periplasm] -> 2-Acyl-sn-glycero-3-phosphoglycerol (n-C14:0) [cytosol] | several | - | - | -
2-Acyl-sn-glycero-3-phosphoglycerol (n-C14:1) transporter via facilitated diffusion (periplasm) | 2-Acyl-sn-glycero-3-phosphoglycerol (n-C14:1) [periplasm] -> 2-Acyl-sn-glycero-3-phosphoglycerol (n-C14:1) [cytosol] | several | - | - | -
2-Acyl-sn-glycero-3-phosphoglycerol (n-C16:0) transporter via facilitated diffusion (periplasm) | 2-Acyl-sn-glycero-3-phosphoglycerol (n-C16:0) [periplasm] -> 2-Acyl-sn-glycero-3-phosphoglycerol (n-C16:0) [cytosol] | several | - | - | -
2-Acyl-sn-glycero-3-phosphoglycerol (n-C16:1) transporter via facilitated diffusion (periplasm) | 2-Acyl-sn-glycero-3-phosphoglycerol (n-C16:1) [periplasm] -> 2-Acyl-sn-glycero-3-phosphoglycerol (n-C16:1) [cytosol] | several | - | - | -
2-Acyl-sn-glycero-3-phosphoglycerol (n-C18:0) transporter via facilitated diffusion (periplasm) | 2-Acyl-sn-glycero-3-phosphoglycerol (n-C18:0) [periplasm] -> 2-Acyl-sn-glycero-3-phosphoglycerol (n-C18:0) [cytosol] | several | - | - | -
2-Acyl-sn-glycero-3-phosphoglycerol (n-C18:1) transporter via facilitated diffusion (periplasm) | 2-Acyl-sn-glycero-3-phosphoglycerol (n-C18:1) [periplasm] -> 2-Acyl-sn-glycero-3-phosphoglycerol (n-C18:1) [cytosol] | several | - | - | -
2DHGLCNkt tpp | H+ [periplasm] + 2-Dehydro-D-gluconate [periplasm] -> H+ [cytosol] + 2-Dehydro-D-gluconate [cytosol] | several | - | - | -
3OXOADPt LPAREN pp RPAREN | H+ [periplasm] + 3-Oxoadipate [periplasm] <-> H+ [cytosol] + 3-Oxoadipate [cytosol] | several | - | - | -
4 hydroxyphenylacetate transport in via proton symport periplasm | H+ [periplasm] + 4-Hydroxyphenylacetate [periplasm] -> H+ [cytosol] + 4-Hydroxyphenylacetate [cytosol] | several | - | NP_868495.1 | -
N-acetylmuramate transport via PEP:Pyr PTS (periplasm) | Phosphoenolpyruvate [cytosol] + N-Acetylmuramate [periplasm] -> N-acetylmuramate 6-phosphate [cytosol] + Pyruvate [cytosol] | several | - | - | -
Na+/Acetate symport (periplasm) | Acetate [periplasm] + Sodium [periplasm] <-> Acetate [cytosol] + Sodium [cytosol] | several | - | NP_870189.1 | -
L-arabinose transport via proton symport (periplasm) | L-Arabinose [periplasm] + H+ [periplasm] <-> L-Arabinose [cytosol] + H+ [cytosol] | several | - | NP_870090.1 | -
Arsenite transporter via sodium antiport (periplasm) | Arsenite [cytosol] + Sodium [periplasm] -> Sodium [cytosol] + Arsenite [periplasm] | several | - | NP_864072.1 | -
Arsenite efflux via ATP hydrolysis (periplasm) | Arsenite [cytosol] + ATP [cytosol] + H2O [cytosol] -> ADP [cytosol] + H+ [cytosol] + Phosphate [cytosol] + Arsenite [periplasm] | several | 3.6.3.16 | NP_867419.1 | -
Butanol transport via proton symport (periplasm) | H+ [periplasm] + Butanol [periplasm] <-> H+ [cytosol] + Butanol [cytosol] | several | - | - | -
Butyrate transport via proton symport, reversible (periplasm) | Butyrate (n-C4:0) [periplasm] + H+ [periplasm] <-> Butyrate (n-C4:0) [cytosol] + H+ [cytosol] | several | - | - | -
CO2 transporter via diffusion (periplasm) | CO2 [periplasm] <-> CO2 [cytosol] | several | - | none (spontaneous) | -
P-cresol transport out via proton antiport (periplasm) | P-Cresol [cytosol] + H+ [periplasm] -> H+ [cytosol] + P-Cresol [periplasm] | several | - | - | -
Ethanol reversible transport via diffusion (periplasm) | Ethanol [periplasm] <-> Ethanol [cytosol] | several | - | none (spontaneous) | -
Iron (III) transport via ABC system (GTP) (periplasm) | GTP [cytosol] + H2O [cytosol] + Fe3+ [periplasm] -> Fe3+ [cytosol] + GDP [cytosol] + H+ [cytosol] + Phosphate [cytosol] | several | - | - | -
L-fucose transport via proton symport (periplasm) | L-Fucose [periplasm] + H+ [periplasm] <-> L-Fucose [cytosol] + H+ [cytosol] | several | - | NP_866911.1 | -
L-galactonate transport via proton symport (periplasm) | L-Galactonate [periplasm] + H+ [periplasm] -> L-Galactonate [cytosol] + H+ [cytosol] | several | - | - | -
D-galactose transport in via proton symport (periplasm) | D-Galactose [periplasm] + H+ [periplasm] -> D-Galactose [cytosol] + H+ [cytosol] | several | - | NP_870090.1 | -
D-gluconate transport via proton symport, reversible (periplasm) | D-Gluconate [periplasm] + H+ [periplasm] <-> D-Gluconate [cytosol] + H+ [cytosol] | several | - | NP_867927.1 or NP_869490.1 | -
D-glucose transport in via proton symport (periplasm) | D-Glucose [periplasm] + H+ [periplasm] -> D-Glucose [cytosol] + H+ [cytosol] | several | - | NP_870090.1 | -
Glycolate transport via proton symport, reversible (periplasm) | Glycolate [periplasm] + H+ [periplasm] <-> Glycolate [cytosol] + H+ [cytosol] | several | - | - | -
Glycolate transport via sodium symport (periplasm) | Glycolate [periplasm] + Sodium [periplasm] -> Glycolate [cytosol] + Sodium [cytosol] | several | - | NP_870189.1 | -
Glycerol transport via channel (periplasm) | Glycerol [cytosol] <-> Glycerol [periplasm] | several | - | none (spontaneous) | -
H2O transport via diffusion (periplasm) | H2O [periplasm] <-> H2O [cytosol] | several | - | NP_866369.1 (can also be spontaneous) | -
Hexanoate transport via proton symport, reversible (periplasm) | H+ [periplasm] + Hexanoate (n-C6:0) [periplasm] <-> H+ [cytosol] + Hexanoate (n-C6:0) [cytosol] | several | - | - | -
Na+/myo-inositol symporter (periplasm) | Myo-Inositol [periplasm] + Sodium [periplasm] -> Myo-Inositol [cytosol] + Sodium [cytosol] | several | - | NP_867322.1 | -
KDO(2)-lipid IV A transport via ABC system (periplasm) | ATP [cytosol] + H2O [cytosol] + KDO(2)-lipid IV(A) [cytosol] -> ADP [cytosol] + H+ [cytosol] + Phosphate [cytosol] + KDO(2)-lipid IV(A) [periplasm] | several | - | NP_868875.1 or NP_869232.1 | -
Methanol reversible transport via diffusion (periplasm) | Methanol [periplasm] <-> Methanol [cytosol] | several | - | none (spontaneous) | -
Manganese (Mn+2) transport in via proton symport (periplasm) | H+ [periplasm] + Mn2+ [periplasm] -> H+ [cytosol] + Mn2+ [cytosol] | several | - | NP_868359.1 | -
Methanesulfonate transport via ABC system (periplasm) | ATP [cytosol] + H2O [cytosol] + Methanesulfonate [periplasm] -> ADP [cytosol] + H+ [cytosol] + Methanesulfonate [cytosol] + Phosphate [cytosol] | several | - | - | -
Oxalate:Formate antiporter (periplasm) | Formate [cytosol] + Oxalate [periplasm] <-> Oxalate [cytosol] + Formate [periplasm] | several | - | - | -
Phosphatidate transport via ABC system (n-C12:0, periplasm) | ATP [cytosol] + H2O [cytosol] + 1,2-didodecanoyl-sn-glycerol 3-phosphate [cytosol] -> ADP [cytosol] + H+ [cytosol] + Phosphate [cytosol] + 1,2-didodecanoyl-sn-glycerol 3-phosphate [periplasm] | several | - | NP_868875.1 or NP_869232.1 | -
Phosphatidate transport via ABC system (n-C14:0, periplasm) | ATP [cytosol] + H2O [cytosol] + 1,2-ditetradecanoyl-sn-glycerol 3-phosphate [cytosol] -> ADP [cytosol] + H+ [cytosol] + Phosphate [cytosol] + 1,2-ditetradecanoyl-sn-glycerol 3-phosphate [periplasm] | several | - | NP_868875.1 or NP_869232.1 | -
Phosphatidate transport via ABC system (n-C14:1, periplasm) | ATP [cytosol] + H2O [cytosol] + 1,2-ditetradec-7-enoyl-sn-glycerol 3-phosphate [cytosol] -> ADP [cytosol] + H+ [cytosol] + Phosphate [cytosol] + 1,2-ditetradec-7-enoyl-sn-glycerol 3-phosphate [periplasm] | several | - | NP_868875.1 or NP_869232.1 | -
Phosphatidate transport via ABC system (n-C16:0, periplasm) | ATP [cytosol] + H2O [cytosol] + 1,2-dihexadecanoyl-sn-glycerol 3-phosphate [cytosol] -> ADP [cytosol] + H+ [cytosol] + Phosphate [cytosol] + 1,2-dihexadecanoyl-sn-glycerol 3-phosphate [periplasm] | several | - | NP_868875.1 or NP_869232.1 | -
Phosphatidate transport via ABC system (n-C16:1, periplasm) | ATP [cytosol] + H2O [cytosol] + 1,2-dihexadec-9-enoyl-sn-glycerol 3-phosphate [cytosol] -> ADP [cytosol] + H+ [cytosol] + Phosphate [cytosol] + 1,2-dihexadec-9-enoyl-sn-glycerol 3-phosphate [periplasm] | several | - | NP_868875.1 or NP_869232.1 | -
Phosphatidate transport via ABC system (n-C18:0, periplasm) | ATP [cytosol] + H2O [cytosol] + 1,2-dioctadecanoyl-sn-glycerol 3-phosphate [cytosol] -> ADP [cytosol] + H+ [cytosol] + Phosphate [cytosol] + 1,2-dioctadecanoyl-sn-glycerol 3-phosphate [periplasm] | several | - | NP_868875.1 or NP_869232.1 | -
Phosphatidate transport via ABC system (n-C18:1, periplasm) | ATP [cytosol] + H2O [cytosol] + 1,2-dioctadec-11-enoyl-sn-glycerol 3-phosphate [cytosol] -> ADP [cytosol] + H+ [cytosol] + Phosphate [cytosol] + 1,2-dioctadec-11-enoyl-sn-glycerol 3-phosphate [periplasm] | several | - | NP_868875.1 or NP_869232.1 | -
Phenylacetic acid transport via sodium symport MSF | Sodium [periplasm] + Phenylacetic acid [periplasm] <-> Sodium [cytosol] + Phenylacetic acid [cytosol] | several | - | - | -
Phosphatidylethanolamine transport via ABC system (n-C12:0, periplasm) | ATP [cytosol] + H2O [cytosol] + Phosphatidylethanolamine (didodecanoyl, n-C12:0) [cytosol] -> ADP [cytosol] + H+ [cytosol] + Phosphate [cytosol] + Phosphatidylethanolamine (didodecanoyl, n-C12:0) [periplasm] | several | - | NP_868875.1 or NP_869232.1 | -
Phosphatidylethanolamine transport via ABC system (n-C14:0, periplasm) | ATP [cytosol] + H2O [cytosol] + Phosphatidylethanolamine (ditetradecanoyl, n-C14:0) [cytosol] -> ADP [cytosol] + H+ [cytosol] + Phosphate [cytosol] + Phosphatidylethanolamine (ditetradecanoyl, n-C14:0) [periplasm] | several | - | NP_868875.1 or NP_869232.1 | -
Phosphatidylethanolamine transport via ABC system (n-C14:1, periplasm) | ATP [cytosol] + H2O [cytosol] + Phosphatidylethanolamine (ditetradec-7-enoyl, n-C14:1) [cytosol] -> ADP [cytosol] + H+ [cytosol] + Phosphate [cytosol] + Phosphatidylethanolamine (ditetradec-7-enoyl, n-C14:1) [periplasm] | several | - | NP_868875.1 or NP_869232.1 | -
Phosphatidylethanolamine transport via ABC system (n-C16:0, periplasm) | ATP [cytosol] + H2O [cytosol] + Phosphatidylethanolamine (dihexadecanoyl, n-C16:0) [cytosol] -> ADP [cytosol] + H+ [cytosol] + Phosphate [cytosol] + Phosphatidylethanolamine (dihexadecanoyl, n-C16:0) [periplasm] | several | - | NP_868875.1 or NP_869232.1 | -
Phosphatidylethanolamine transport via ABC system (n-C16:1, periplasm) | ATP [cytosol] + H2O [cytosol] + Phosphatidylethanolamine (dihexadec-9enoyl, n-C16:1) [cytosol] -> ADP [cytosol] + H+ [cytosol] + Phosphate [cytosol] + Phosphatidylethanolamine (dihexadec-9enoyl, n-C16:1) [periplasm] | several | - | NP_868875.1 or NP_869232.1 | -
Phosphatidylethanolamine transport via ABC system (n-C18:0, periplasm) | ATP [cytosol] + H2O [cytosol] + Phosphatidylethanolamine (dioctadecanoyl, n-C18:0) [cytosol] -> ADP [cytosol] + H+ [cytosol] + Phosphate [cytosol] + Phosphatidylethanolamine (dioctadecanoyl, n-C18:0) [periplasm] | several | - | NP_868875.1 or NP_869232.1 | -
Phosphatidylethanolamine transport via ABC system (n-C18:1, periplasm) | ATP [cytosol] + H2O [cytosol] + Phosphatidylethanolamine (dioctadec-11-enoyl, n-C18:1) [cytosol] -> ADP [cytosol] + H+ [cytosol] + Phosphate [cytosol] + Phosphatidylethanolamine (dioctadec-11-enoyl, n-C18:1) [periplasm] | several | - | NP_868875.1 or NP_869232.1 | -
Phosphatidylglycerol transport via ABC system (n-C12:0, periplasm) | ATP [cytosol] + H2O [cytosol] + Phosphatidylglycerol (didodecanoyl, n-C12:0) [cytosol] -> ADP [cytosol] + H+ [cytosol] + Phosphate [cytosol] + Phosphatidylglycerol (didodecanoyl, n-C12:0) [periplasm] | several | - | NP_868875.1 or NP_869232.1 | -
Phosphatidylglycerol transport via ABC system (n-C14:0, periplasm) | ATP [cytosol] + H2O [cytosol] + Phosphatidylglycerol (ditetradecanoyl, n-C14:0) [cytosol] -> ADP [cytosol] + H+ [cytosol] + Phosphate [cytosol] + Phosphatidylglycerol (ditetradecanoyl, n-C14:0) [periplasm] | several | - | NP_868875.1 or NP_869232.1 | -
Phosphatidylglycerol transport via ABC system (n-C14:1, periplasm) | ATP [cytosol] + H2O [cytosol] + Phosphatidylglycerol (ditetradec-7-enoyl, n-C14:1) [cytosol] -> ADP [cytosol] + H+ [cytosol] + Phosphate [cytosol] + Phosphatidylglycerol (ditetradec-7-enoyl, n-C14:1) [periplasm] | several | - | NP_868875.1 or NP_869232.1 | -
Phosphatidylglycerol transport via ABC system (n-C16:0, periplasm) | ATP [cytosol] + H2O [cytosol] + Phosphatidylglycerol (dihexadecanoyl, n-C16:0) [cytosol] -> ADP [cytosol] + H+ [cytosol] + Phosphate [cytosol] + Phosphatidylglycerol (dihexadecanoyl, n-C16:0) [periplasm] | several | - | NP_868875.1 or NP_869232.1 | -
Phosphatidylglycerol transport via ABC system (n-C16:1, periplasm) | ATP [cytosol] + H2O [cytosol] + Phosphatidylglycerol (dihexadec-9-enoyl, n-C16:1) [cytosol] -> ADP [cytosol] + H+ [cytosol] + Phosphate [cytosol] + Phosphatidylglycerol (dihexadec-9-enoyl, n-C16:1) [periplasm] | several | - | NP_868875.1 or NP_869232.1 | -
Phosphatidylglycerol transport via ABC system (n-C18:0, periplasm) | ATP [cytosol] + H2O [cytosol] + Phosphatidylglycerol (dioctadecanoyl, n-C18:0) [cytosol] -> ADP [cytosol] + H+ [cytosol] + Phosphate [cytosol] + Phosphatidylglycerol (dioctadecanoyl, n-C18:0) [periplasm] | several | - | NP_868875.1 or NP_869232.1 | -
Phosphatidylglycerol transport via ABC system (n-C18:1, periplasm) | ATP [cytosol] + H2O [cytosol] + Phosphatidylglycerol (dioctadec-11-enoyl, n-C18:1) [cytosol] -> ADP [cytosol] + H+ [cytosol] + Phosphate [cytosol] + Phosphatidylglycerol (dioctadec-11-enoyl, n-C18:1) [periplasm] | several | - | NP_868875.1 or NP_869232.1 | -
Phosphatidylglycerophosphate transport via ABC system (n-C12:0, periplasm) | ATP [cytosol] + H2O [cytosol] + Phosphatidylglycerophosphate (didodecanoyl, n-C12:0) [cytosol] -> ADP [cytosol] + H+ [cytosol] + Phosphate [cytosol] + Phosphatidylglycerophosphate (didodecanoyl, n-C12:0) [periplasm] | several | - | NP_868875.1 or NP_869232.1 | -
Phosphatidylglycerophosphate transport via ABC system (n-C14:0, periplasm) | ATP [cytosol] + H2O [cytosol] + Phosphatidylglycerophosphate (ditetradecanoyl, n-C14:0) [cytosol] -> ADP [cytosol] + H+ [cytosol] + Phosphate [cytosol] + Phosphatidylglycerophosphate (ditetradecanoyl, n-C14:0) [periplasm] | several | - | NP_868875.1 or NP_869232.1 | -
Phosphatidylglycerophosphate transport via ABC system (n-C14:1, periplasm) | ATP [cytosol] + H2O [cytosol] + Phosphatidylglycerophosphate (ditetradec-7-enoyl, n-C14:1) [cytosol] -> ADP [cytosol] + H+ [cytosol] + Phosphate [cytosol] + Phosphatidylglycerophosphate (ditetradec-7-enoyl, n-C14:1) [periplasm] | several | - | NP_868875.1 or NP_869232.1 | -
Phosphatidylglycerophosphate transport via ABC system (n-C16:0, periplasm) | ATP [cytosol] + H2O [cytosol] + Phosphatidylglycerophosphate (dihexadecanoyl, n-C16:0) [cytosol] -> ADP [cytosol] + H+ [cytosol] + Phosphate [cytosol] + Phosphatidylglycerophosphate (dihexadecanoyl, n-C16:0) [periplasm] | several | - | NP_868875.1 or NP_869232.1 | -
Phosphatidylglycerophosphate transport via ABC system (n-C16:1, periplasm) | ATP [cytosol] + H2O [cytosol] + Phosphatidylglycerophosphate (dihexadec-9-enoyl, n-C16:1) [cytosol] -> ADP [cytosol] + H+ [cytosol] + Phosphate [cytosol] + Phosphatidylglycerophosphate (dihexadec-9-enoyl, n-C16:1) [periplasm] | several | - | NP_868875.1 or NP_869232.1 | -
Phosphatidylglycerophosphate transport via ABC system (n-C18:0, periplasm) | ATP [cytosol] + H2O [cytosol] + Phosphatidylglycerophosphate (dioctadecanoyl, n-C18:0) [cytosol] -> ADP [cytosol] + H+ [cytosol] + Phosphate [cytosol] + Phosphatidylglycerophosphate (dioctadecanoyl, n-C18:0) [periplasm] | several | - | NP_868875.1 or NP_869232.1 | -
Phosphatidylglycerophosphate transport via ABC system (n-C18:1, periplasm) | ATP [cytosol] + H2O [cytosol] + Phosphatidylglycerophosphate (dioctadec-11-enoyl, n-C18:1) [cytosol] -> ADP [cytosol] + H+ [cytosol] + Phosphate [cytosol] + Phosphatidylglycerophosphate (dioctadec-11-enoyl, n-C18:1) [periplasm] | several | - | NP_868875.1 or NP_869232.1 | -
Na+/Propionate symporter (periplasm) | Sodium [periplasm] + Propionate (n-C3:0) [periplasm] -> Sodium [cytosol] + Propionate (n-C3:0) [cytosol] | several | - | NP_867855.1 | -
L-proline reversible transport via proton symport (periplasm) | H+ [periplasm] + L-Proline [periplasm] <-> H+ [cytosol] + L-Proline [cytosol] | several | - | - | -
Na+/Proline-L symporter (periplasm) | Sodium [periplasm] + L-Proline [periplasm] -> Sodium [cytosol] + L-Proline [cytosol] | several | - | NP_867855.1 | -
D-ribose transport via ABC system (periplasm) | ATP [cytosol] + H2O [cytosol] + D-Ribose [periplasm] -> ADP [cytosol] + H+ [cytosol] + Phosphate [cytosol] + D-Ribose [cytosol] | several | 3.6.3.17 | NP_869292.1 or (NP_864215.1 and NP_865540.1 and NP_867759.1 and NP_869292.1) | -
Sulfoacetate transport via ABC system (periplasm) | ATP [cytosol] + H2O [cytosol] + Sulfoacetate [periplasm] -> ADP [cytosol] + H+ [cytosol] + Phosphate [cytosol] + Sulfoacetate [cytosol] | several | - | - | -
Taurine transport via ABC system (periplasm) | ATP [cytosol] + H2O [cytosol] + Taurine [periplasm] -> ADP [cytosol] + H+ [cytosol] + Phosphate [cytosol] + Taurine [cytosol] | several | 3.6.3.36 | - | -
Toluene transport via diffusion | Toluene [periplasm] <-> Toluene [cytosol] | several | - | - | -
UHBZ1t LPAREN pp RPAREN | H+ [periplasm] + 4-Hydroxybenzoate [periplasm] <-> 4-Hydroxybenzoate [cytosol] + H+ [cytosol] | several | - | - | -
D-xylose transport in via proton symport (periplasm) | H+ [periplasm] + D-Xylose [periplasm] -> H+ [cytosol] + D-Xylose [cytosol] | several | - | NP_869358.1 | -
Arsenate reversible transport via symport (periplasm) | H+ [periplasm] + Arsenate [periplasm] <-> Arsenate [cytosol] + H+ [cytosol] | several | - | - | -
Arsenate transporter via sodium antiport (periplasm) | Arsenate [cytosol] + Sodium [periplasm] -> Sodium [cytosol] + Arsenate [periplasm] | several | - | NP_864072.1 | -
Cadmium (Cd+2) transport out via proton antiport (periplasm) | Cadmium [cytosol] + H+ [periplasm] + Potassium [periplasm] -> H+ [cytosol] + Potassium [cytosol] + Cadmium [periplasm] | several | - | NP_866160.1 and NP_868569.1 and NP_869863.1 and NP_869864.1 | -
Ammonium transport out via K+ antiport (periplasm) | Potassium [cytosol] + Ammonium [periplasm] -> Ammonium [cytosol] + Potassium [periplasm] | several | - | NP_863824.1 | -
Cobalt transport out via proton antiporter (periplasm) | Co2+ [cytosol] + H+ [periplasm] + Potassium [periplasm] -> H+ [cytosol] + Potassium [cytosol] + Co2+ [periplasm] | several | - | NP_866160.1 and NP_868569.1 and NP_869863.1 and NP_869864.1 | -
Iron(II) transport out via antiport (periplasm) | Fe2+ [cytosol] + H+ [periplasm] + Potassium [periplasm] -> H+ [cytosol] + Potassium [cytosol] + Fe2+ [periplasm] | several | - | NP_866160.1 and NP_868569.1 and NP_869863.1 and NP_869864.1 | -
Nickel transport out via antiport (periplasm) | Nickel [cytosol] + H+ [periplasm] + Potassium [periplasm] -> H+ [cytosol] + Potassium [cytosol] + Nickel [periplasm] | several | - | NP_866160.1 and NP_868569.1 and NP_869863.1 and NP_869864.1 | -
Zinc transport out via antiport (periplasm) | Zinc [cytosol] + H+ [periplasm] + Potassium [periplasm] -> H+ [cytosol] + Potassium [cytosol] + Zinc [periplasm] | several | - | NP_866160.1 and NP_868569.1 and NP_869863.1 and NP_869864.1 | -
D-arabinose transport via proton symport (periplasm) | H+ [periplasm] + D Arabinose [periplasm] -> H+ [cytosol] + D Arabinose [cytosol] | several | - | NP_870090.1 | -
D-arabinose transport via proton antiport (periplasm) | H+ [periplasm] + D Arabinose [cytosol] -> H+ [cytosol] + D Arabinose [periplasm] | several | - | NP_865016.1 | -
Indole transport via proton symport, irreversible (periplasm) | H+ [cytosol] + Indole [cytosol] -> H+ [periplasm] + Indole [periplasm] | several | - | NP_863765.1 or NP_868939.1 or NP_869768.1 or (NP_868939.1 and NP_868940.1) or (NP_868940.1 and NP_869768.1) | -
Indole transport via proton symport, reversible (periplasm) | H+ [periplasm] + Indole [periplasm] <-> H+ [cytosol] + Indole [cytosol] | several | - | - | -

Subsystem: Transport, Inner Membrane